MapMan bin: Coenzyme metabolism > chlorophyll metabolism > chlorophyll catabolism
Species: Utricularia gibba
Database: MapMan bin assignment (PLAZA 5.0)
Identifier: 7.13.2
Parent bin: Coenzyme metabolism > chlorophyll metabolism
Child terms with annotated genes: Coenzyme metabolism > chlorophyll metabolism > chlorophyll catabolism > chlorophyllase (CLH) (1); Coenzyme metabolism > chlorophyll metabolism > chlorophyll catabolism > chlorophyll dephytylase (CLD) (1); Coenzyme metabolism > chlorophyll metabolism > chlorophyll catabolism > 7-hydroxymethyl chlorophyll(ide) a reductase (HCAR) (1); Coenzyme metabolism > chlorophyll metabolism > chlorophyll catabolism > chlorophyll b reductase complex (3); Coenzyme metabolism > chlorophyll metabolism > chlorophyll catabolism > PAO-phyllobilin pathway (8)

Coenzyme metabolism > chlorophyll metabolism > chlorophyll catabolism > chlorophyllase (CLH) (1):
- unitig_32.g10822

Coenzyme metabolism > chlorophyll metabolism > chlorophyll catabolism > chlorophyll dephytylase (CLD) (1):
- unitig_749.g13874

Coenzyme metabolism > chlorophyll metabolism > chlorophyll catabolism > 7-hydroxymethyl chlorophyll(ide) a reductase (HCAR) (1):
- unitig_899.g14858

Coenzyme metabolism > chlorophyll metabolism > chlorophyll catabolism > chlorophyll b reductase complex (3):
unitig_21.g20046, unitig_26.g8973, unitig_749.g14096

Coenzyme metabolism > chlorophyll metabolism > chlorophyll catabolism > PAO-phyllobilin pathway (8):
- unitig_0.g1496
- unitig_0.g979
- unitig_26.g9688
- unitig_61.g26130
- unitig_736.g22663
- unitig_747.g21504
- unitig_747.g21970
- unitig_749.g13410
